# Cytoskeleton organisation > microfilament network > actin polymerisation > Arp2/3 actin polymerization initiation complex > component ArpC2

Organism: Digitaria exilis
Source: MapMan bin assignment (PLAZA 5.0)

Genes assigned to this bin (5):
Dexi7A01G0012350, Dexi5A01G0022050, Dexi4B01G0017640, Dexi5B01G0022150, Dexi7B01G0013050

Identifier: 20.2.2.1.4
Parent bin: Cytoskeleton organisation > microfilament network > actin polymerisation > Arp2/3 actin polymerization initiation complex
